A KEGG organism pathway
Organism: Tsukamurella pulmonis (Prokaryotes > Bacteria > Actinomycetota > Tsukamurella)
Genes are placed on KEGG's reference pathway by orthology. The organism may not use every step.

Reaction sequence 1:
Step 1: Pyruvate => (S)-2-Acetolactate. (S)-2-Acetolactate + CO2 <=> 2 Pyruvate (R00226, EC 2.2.1.6). Catalysed by acetolactate synthase I/II/III large subunit: TPB0596_16070, TPB0596_24810; acetolactate synthase I/III small subunit: TPB0596_16080.
Step 2: (S)-2-Acetolactate <=> 3-Hydroxy-3-methyl-2-oxobutanoic acid (R05071, EC 1.1.1.86). Catalysed by ketol-acid reductoisomerase: ilvC (TPB0596_16090).
Step 3: 3-Hydroxy-3-methyl-2-oxobutanoic acid <=> (R)-2,3-Dihydroxy-3-methylbutanoate. (R)-2,3-Dihydroxy-3-methylbutanoate + NADP+ <=> 3-Hydroxy-3-methyl-2-oxobutanoic acid + NADPH + H+ (R04440, EC 1.1.1.86). Catalysed by ketol-acid reductoisomerase: ilvC.
* Alternative to steps 2-3: (S)-2-Acetolactate => (R)-2,3-Dihydroxy-3-methylbutanoate. (R)-2,3-Dihydroxy-3-methylbutanoate + NADP+ <=> (S)-2-Acetolactate + NADPH + H+ (R04439, EC 1.1.1.86). Catalysed by ketol-acid reductoisomerase: ilvC.
Step 4: (R)-2,3-Dihydroxy-3-methylbutanoate => 3-Methyl-2-oxobutanoic acid. (R)-2,3-Dihydroxy-3-methylbutanoate <=> 3-Methyl-2-oxobutanoic acid + H2O (R04441, EC 4.2.1.9). Catalysed by dihydroxy-acid dehydratase: ilvD (TPB0596_16040).
Step 5: 3-Methyl-2-oxobutanoic acid => L-Valine. L-Valine + 2-Oxoglutarate <=> 3-Methyl-2-oxobutanoic acid + L-Glutamate (R01214, EC 2.6.1.42). Catalysed by branched-chain amino acid aminotransferase: TPB0596_18060.
Step 6: New starting compound: 2-Oxobutanoate => (S)-2-Aceto-2-hydroxybutanoate. Pyruvate + 2-Oxobutanoate <=> (S)-2-Aceto-2-hydroxybutanoate + CO2 (R08648, EC 2.2.1.6). Catalysed by acetolactate synthase I/II/III large subunit: TPB0596_16070, TPB0596_24810; acetolactate synthase I/III small subunit: TPB0596_16080.
Step 7: (S)-2-Aceto-2-hydroxybutanoate <=> (R)-3-Hydroxy-3-methyl-2-oxopentanoate (R05069, EC 1.1.1.86). Catalysed by ketol-acid reductoisomerase: ilvC.
Step 8: (R)-3-Hydroxy-3-methyl-2-oxopentanoate <=> (R)-2,3-Dihydroxy-3-methylpentanoate. (R)-2,3-Dihydroxy-3-methylpentanoate + NADP+ <=> (R)-3-Hydroxy-3-methyl-2-oxopentanoate + NADPH + H+ (R05068, EC 1.1.1.86). Catalysed by ketol-acid reductoisomerase: ilvC.
Step 9: (R)-2,3-Dihydroxy-3-methylpentanoate => (S)-3-Methyl-2-oxopentanoic acid. (R)-2,3-Dihydroxy-3-methylpentanoate <=> (S)-3-Methyl-2-oxopentanoic acid + H2O (R05070, EC 4.2.1.9). Catalysed by dihydroxy-acid dehydratase: ilvD.
Step 10: (S)-3-Methyl-2-oxopentanoic acid => L-Isoleucine. L-Isoleucine + 2-Oxoglutarate <=> (S)-3-Methyl-2-oxopentanoic acid + L-Glutamate (R02199, EC 2.6.1.42). Catalysed by branched-chain amino acid aminotransferase: TPB0596_18060.

Reaction sequence 2:
Step 1: 3-Methyl-2-oxobutanoic acid + Acetyl-CoA => alpha-Isopropylmalate. alpha-Isopropylmalate + CoA <=> Acetyl-CoA + 3-Methyl-2-oxobutanoic acid + H2O (R01213, EC 2.3.3.13). Catalysed by 2-isopropylmalate synthase: leuA_1 (TPB0596_34910), leuA_2 (TPB0596_43540).
Step 2: alpha-Isopropylmalate <=> (2R,3S)-3-Isopropylmalate. alpha-Isopropylmalate <=> 2-Isopropylmaleate + H2O (R03968, EC 4.2.1.33). Catalysed by 3-isopropylmalate/(R)-2-methylmalate dehydratase large subunit: leuC (TPB0596_16310); 3-isopropylmalate/(R)-2-methylmalate dehydratase small subunit: leuD (TPB0596_16320). Then: (2R,3S)-3-Isopropylmalate <=> 2-Isopropylmaleate + H2O (R04001, EC 4.2.1.33). Catalysed by 3-isopropylmalate/(R)-2-methylmalate dehydratase large subunit: leuC; 3-isopropylmalate/(R)-2-methylmalate dehydratase small subunit: leuD.
Step 3: (2R,3S)-3-Isopropylmalate => 4-Methyl-2-oxopentanoate. (2R,3S)-3-Isopropylmalate + NAD+ <=> (2S)-2-Isopropyl-3-oxosuccinate + NADH + H+ (R04426, EC 1.1.1.85). Catalysed by 3-isopropylmalate dehydrogenase: leuB (TPB0596_16200). Then: 4-Methyl-2-oxopentanoate + CO2 <=> (2S)-2-Isopropyl-3-oxosuccinate (R01652). Non-enzymatic.

Reaction sequence 3 (genes listed for only part of it):
Step 1: Pyruvate => (R)-2-Methylmalate. Reaction R07399. No gene is listed for this step.
Step 2: (R)-2-Methylmalate => 2-Methylmaleate. (R)-2-Methylmalate <=> 2-Methylmaleate + H2O (R03896, EC 4.2.1.35). Catalysed by 3-isopropylmalate/(R)-2-methylmalate dehydratase large subunit: leuC; 3-isopropylmalate/(R)-2-methylmalate dehydratase small subunit: leuD.
Step 3: 2-Methylmaleate => D-erythro-3-Methylmalate. 2-Methylmaleate + H2O <=> D-erythro-3-Methylmalate (R03898, EC 4.2.1.35). Catalysed by 3-isopropylmalate/(R)-2-methylmalate dehydratase large subunit: leuC; 3-isopropylmalate/(R)-2-methylmalate dehydratase small subunit: leuD.
Step 4: D-erythro-3-Methylmalate => 2-Oxobutanoate. 2-Oxobutanoate + CO2 + NADH + H+ <=> D-erythro-3-Methylmalate + NAD+ (R00994, EC 1.1.1.85). Catalysed by 3-isopropylmalate dehydrogenase: leuB.

Further reactions:
* L-Threonine => 2-Oxobutanoate. L-Threonine <=> 2-Oxobutanoate + Ammonia (R00996, EC 4.3.1.19). Catalysed by threonine dehydratase: ilvA (TPB0596_26060).
* 3-Methyl-2-oxobutanoic acid <=> L-Valine. L-Valine + Pyruvate <=> 3-Methyl-2-oxobutanoic acid + L-Alanine (R01215, EC 2.6.1.66). Catalysed by alanine-synthesizing transaminase: TPB0596_04810, TPB0596_30290.
* L-Leucine <=> 4-Methyl-2-oxopentanoate. L-Leucine + 2-Oxoglutarate <=> 4-Methyl-2-oxopentanoate + L-Glutamate (R01090, EC 2.6.1.42). Catalysed by branched-chain amino acid aminotransferase: TPB0596_18060.

Compounds on the reference map, across all species:
Pyruvate; Acetyl-CoA; 2-Oxobutanoate; L-Leucine; 3-Methyl-2-oxobutanoic acid; L-Valine; L-Threonine; 4-Methyl-2-oxopentanoate; L-Isoleucine; (S)-3-Methyl-2-oxopentanoic acid; 2-Methylmaleate; alpha-Isopropylmalate; (R)-2-Methylmalate; 2-Isopropylmaleate; 3-Hydroxy-3-methyl-2-oxobutanoic acid; (2S)-2-Isopropyl-3-oxosuccinate; (R)-2,3-Dihydroxy-3-methylbutanoate; (2R,3S)-3-Isopropylmalate; (S)-2-Aceto-2-hydroxybutanoate; (R)-2,3-Dihydroxy-3-methylpentanoate; (S)-2-Acetolactate; D-erythro-3-Methylmalate; (R)-3-Hydroxy-3-methyl-2-oxopentanoate

Name of this pathway: Valine, leucine and isoleucine biosynthesis - Tsukamurella pulmonis
KEGG pathway tpul00290
Class: Metabolism > Amino acid metabolism

Modules complete in this genome:
* Valine/isoleucine biosynthesis, pyruvate => valine / 2-oxobutanoate => isoleucine (M00019)
* Isoleucine biosynthesis, threonine => 2-oxobutanoate => isoleucine (M00570)
* Leucine biosynthesis, 2-oxoisovalerate => 2-oxoisocaproate (M00432)

Related pathways:
* Glycine, serine and threonine metabolism; Valine, leucine and isoleucine degradation; Pyruvate metabolism
